microRNA family: miR-423-3p (seed GCUCGGU)
Species: Rattus norvegicus
Database: TargetScanHuman 8.0
Description: Members: rno-miR-423-3p AGCUCGGUCUGAGGCCCCUCAGU
Method: default predictions from seed matches in 3' UTRs; a lower score predicts stronger repression; sites lie in this species' sequence aligned to the human 3' UTR, and genes are matched by the human symbol

Cumulative weighted context++ score -0.4 or lower (3):
Bcorl1, Fam222b, Rap2c

Score from -0.4 to -0.2 (2):
- Myo9a (myosin IXA)
- Gbx2 (gastrulation brain homeobox 2)

Score weaker than -0.2, or not scored (3):
Lgalsl, Pabpc1, Rnf19b
